Organism: Mus musculus (translated from human by orthology)
Evidence: text mining, prediction, high-throughput screens or automatic expansion of pathway diagrams; not curated as such by hand

Text-mined or predicted regulation:
- Transcription factors without a cited paper, each regulates transcription of [this gene product]: Ctcf, E2f1, Egr1, Sox2, Tal1 [PAZAR, DoRothEA confidence D]; Ep300, Spi1 [ENCODE-distal]

Target: Lce3c
Identifier: Q91V05